Organism: Jannaschia donghaensis. Proteins placed by automatic annotation (unreviewed entries).

Other members. Genes: efp (JDO7802_02349, A0A0M6YM35)

Pathway: polypeptide chain elongation (protein biosynthesis) in Jannaschia donghaensis.
